One subsystem of EMBL GEMs Rubrimonas cliftonensis DSM 15345, a genome-scale metabolic model of Rubrimonas cliftonensis DSM 15345: 14 reactions and 2 genes.
The model file names no subsystems; reactions are grouped by the subsystem or pathway that their identifiers have in BiGG, VMH, KEGG or MetaCyc, so a group may be only a fragment of its pathway.

- CoA + C10:0-Medium-chain length Polyhydroxyalkanoate. -> (R)-Hydroxydecanoyl-CoA + Medium-chain length Polyhydroxyalkanoate growing. in the cytosol. DPHAPC100, encoded by WP_093256287.1.
- (R)-Hydroxydecanoyl-CoA + Medium-chain length Polyhydroxyalkanoate growing. -> CoA + C10:0-Medium-chain length Polyhydroxyalkanoate. in the cytosol. PHAPC100, encoded by WP_093256285.1.
- (R)-3-Hydroxydodecanoyl-CoA + Medium-chain length Polyhydroxyalkanoate growing. -> CoA + C12:0-Medium-chain length Polyhydroxyalkanoate. in the cytosol. PHAPC120, encoded by WP_093256285.1.
- CoA + C12:0-Medium-chain length Polyhydroxyalkanoate. -> (R)-3-Hydroxydodecanoyl-CoA + Medium-chain length Polyhydroxyalkanoate growing. in the cytosol. DPHAPC120, encoded by WP_093256287.1.
- (R)-Hydroxydodecanoyl-5-en-CoA + Medium-chain length Polyhydroxyalkanoate growing. -> CoA + C12:1-Medium-chain length Polyhydroxyalkanoate. in the cytosol. PHAPC121, encoded by WP_093256285.1.
- CoA + C12:1-Medium-chain length Polyhydroxyalkanoate. -> (R)-Hydroxydodecanoyl-5-en-CoA + Medium-chain length Polyhydroxyalkanoate growing. in the cytosol. DPHAPC121, encoded by WP_093256287.1.
- (R)-3-hydroxytetradecanoyl-coa + Medium-chain length Polyhydroxyalkanoate growing. -> CoA + C14:0-Medium-chain length Polyhydroxyalkanoate. in the cytosol. PHAPC140, encoded by WP_093256285.1.
- CoA + C14:0-Medium-chain length Polyhydroxyalkanoate. -> (R)-3-hydroxytetradecanoyl-coa + Medium-chain length Polyhydroxyalkanoate growing. in the cytosol. DPHAPC140, encoded by WP_093256287.1.
- (R)-3-hydroxy-cis-myristol-7-eoyl-CoA + Medium-chain length Polyhydroxyalkanoate growing. -> CoA + C14:1-Medium-chain length Polyhydroxyalkanoate. in the cytosol. PHAPC141, encoded by WP_093256285.1.
- CoA + C14:1-Medium-chain length Polyhydroxyalkanoate. -> (R)-3-hydroxy-cis-myristol-7-eoyl-CoA + Medium-chain length Polyhydroxyalkanoate growing. in the cytosol. DPHAPC141, encoded by WP_093256287.1.
- (R)-Hydroxyhexanoyl-CoA + Medium-chain length Polyhydroxyalkanoate growing. -> CoA + C6:0-Medium-chain length Polyhydroxyalkanoate in the cytosol. PHAPC60, encoded by WP_093256285.1.
- CoA + C6:0-Medium-chain length Polyhydroxyalkanoate -> (R)-Hydroxyhexanoyl-CoA + Medium-chain length Polyhydroxyalkanoate growing. in the cytosol. DPHAPC60, encoded by WP_093256287.1.
- (R)-Hydroxyoctanoyl-CoA + Medium-chain length Polyhydroxyalkanoate growing. -> CoA + C8:0-Medium-chain length Polyhydroxyalkanoate. in the cytosol. PHAPC80, encoded by WP_093256285.1.
- CoA + C8:0-Medium-chain length Polyhydroxyalkanoate. -> (R)-Hydroxyoctanoyl-CoA + Medium-chain length Polyhydroxyalkanoate growing. in the cytosol. DPHAPC80, encoded by WP_093256287.1.

Genes: WP_093256287.1, WP_093256285.1

Subsystem: PHAs Metabolism